LPS lipid A biosynthesis in Mycobacterium riyadhense

Class: Bacterial outer membrane biogenesis. Proteins placed by automatic annotation (unreviewed entries).

Member: UDP-N-acetylglucosamine diphosphorylase (EC 2.7.7.23); glucosamine-1-phosphate N-acetyltransferase (EC 2.3.1.157). Genes: glmU (AWC22_21080, A0A1X2CLP9)
  N-acetyl-alpha-D-glucosamine 1-phosphate + UTP + H(+) = UDP-N-acetyl-alpha-D-glucosamine + diphosphate [RHEA:13509]
  alpha-D-glucosamine 1-phosphate + acetyl-CoA = N-acetyl-alpha-D-glucosamine 1-phosphate + CoA + H(+) [RHEA:13725]
